MapMan bin: Cell division > meiotic recombination > meiotic initiation > chromosome axis protein (ASY3)
Species: Cucumis sativus
Database: MapMan bin assignment (MapMan store resource 536)
Identifier: 13.3.1.5
Parent bin: Cell division > meiotic recombination > meiotic initiation

Genes assigned to this bin (1):
- csav3_6g012840
